A KEGG organism pathway
Organism: Brevibacterium linens BS258 (Prokaryotes > Bacteria > Actinomycetota > Brevibacterium)
Derived from the reference map by orthology, which does not show that the pathway is active here.

## Reaction sequence 1
(1) Pantothenate => D-4'-Phosphopantothenate. ATP + Pantothenate <=> ADP + D-4'-Phosphopantothenate (R03018, EC 2.7.1.33). Catalysed by type I pantothenate kinase: A2T55_13260.
(2) D-4'-Phosphopantothenate => (R)-4'-Phosphopantothenoyl-L-cysteine. CTP + D-4'-Phosphopantothenate + L-Cysteine <=> CMP + Diphosphate + (R)-4'-Phosphopantothenoyl-L-cysteine (R04231, EC 6.3.2.5). Catalysed by phosphopantothenoylcysteine decarboxylase / phosphopantothenate---cysteine ligase: A2T55_09885.
(3) (R)-4'-Phosphopantothenoyl-L-cysteine => Pantetheine 4'-phosphate. (R)-4'-Phosphopantothenoyl-L-cysteine <=> Pantetheine 4'-phosphate + CO2 (R03269, EC 4.1.1.36). Catalysed by phosphopantothenoylcysteine decarboxylase / phosphopantothenate---cysteine ligase: A2T55_09885.
(4) Pantetheine 4'-phosphate <=> Dephospho-CoA. ATP + Pantetheine 4'-phosphate <=> Diphosphate + Dephospho-CoA (R03035, EC 2.7.7.3). Catalysed by pantetheine-phosphate adenylyltransferase: A2T55_11965.
(5) Dephospho-CoA => CoA. ATP + Dephospho-CoA <=> ADP + CoA (R00130, EC 2.7.1.24). Catalysed by dephospho-CoA kinase: A2T55_09715.

## Reaction sequence 2 (genes listed for only part of it)
(1) L-Valine <=> 3-Methyl-2-oxobutanoic acid. L-Valine + 2-Oxoglutarate <=> 3-Methyl-2-oxobutanoic acid + L-Glutamate (R01214, EC 2.6.1.42). Catalysed by branched-chain amino acid aminotransferase: A2T55_12200.
(2) 3-Methyl-2-oxobutanoic acid => 2-Dehydropantoate. 5,10-Methylenetetrahydrofolate + 3-Methyl-2-oxobutanoic acid + H2O <=> Tetrahydrofolate + 2-Dehydropantoate (R01226, EC 2.1.2.11). Catalysed by 3-methyl-2-oxobutanoate hydroxymethyltransferase: A2T55_13395.
(3) 2-Dehydropantoate <=> (R)-Pantoate. (R)-Pantoate + NADP+ <=> 2-Dehydropantoate + NADPH + H+ (R02472, EC 1.1.1.169). Catalysed by 2-dehydropantoate 2-reductase: A2T55_07545.
(4) New starting compound: L-Aspartate => beta-Alanine. Reaction R00489. No gene is listed for this step.
(5) (R)-Pantoate + beta-Alanine => Pantothenate. ATP + (R)-Pantoate + beta-Alanine <=> AMP + Diphosphate + Pantothenate (R02473, EC 6.3.2.1). Catalysed by pantoate--beta-alanine ligase: A2T55_13390.

## Further reactions
3-Aminopropanal => beta-Alanine. 3-Aminopropanal + NAD+ + H2O <=> beta-Alanine + NADH + H+ (R00904, EC 1.2.1.3). Catalysed by aldehyde dehydrogenase (NAD+): A2T55_03695, A2T55_06735, A2T55_14780.
CoA + Apo-[acyl-carrier protein] => Acyl-carrier protein + Adenosine 3',5'-bisphosphate. CoA + Apo-[acyl-carrier protein] <=> Adenosine 3',5'-bisphosphate + Acyl-carrier protein (R01625, EC 2.7.8.7, 2.7.8.-). Catalysed by holo-[acyl-carrier protein] synthase: A2T55_13250; 4'-phosphopantetheinyl transferase: A2T55_07775.
Pyruvate => (S)-2-Acetolactate. (S)-2-Acetolactate + CO2 <=> 2 Pyruvate (R00226, EC 2.2.1.6). Catalysed by acetolactate synthase I/II/III large subunit: A2T55_00365, A2T55_04090, A2T55_11350, A2T55_11640, A2T55_12240, A2T55_12860, A2T55_12870; acetolactate synthase I/III small subunit: A2T55_12235.
(S)-2-Acetolactate => (R)-2,3-Dihydroxy-3-methylbutanoate. (R)-2,3-Dihydroxy-3-methylbutanoate + NADP+ <=> (S)-2-Acetolactate + NADPH + H+ (R04439, EC 1.1.1.86). Catalysed by ketol-acid reductoisomerase: A2T55_12230.
(R)-2,3-Dihydroxy-3-methylbutanoate => 3-Methyl-2-oxobutanoic acid. (R)-2,3-Dihydroxy-3-methylbutanoate <=> 3-Methyl-2-oxobutanoic acid + H2O (R04441, EC 4.2.1.9). Catalysed by dihydroxy-acid dehydratase: A2T55_12325.
3-Ureidopropionate => beta-Alanine. 3-Ureidopropionate + H2O <=> beta-Alanine + CO2 + Ammonia (R00905, EC 3.5.1.6). Catalysed by beta-ureidopropionase / N-carbamoyl-L-amino-acid hydrolase: A2T55_00370, A2T55_02145, A2T55_02250.
Pantetheine => Pantetheine 4'-phosphate. ATP + Pantetheine <=> ADP + Pantetheine 4'-phosphate (R02971, EC 2.7.1.33). Catalysed by type I pantothenate kinase: A2T55_13260.
N-((R)-Pantothenoyl)-L-cysteine => (R)-4'-Phosphopantothenoyl-L-cysteine. ATP + N-((R)-Pantothenoyl)-L-cysteine <=> ADP + (R)-4'-Phosphopantothenoyl-L-cysteine (R04391, EC 2.7.1.33). Catalysed by type I pantothenate kinase: A2T55_13260.

The pathway described above: Pantothenate and CoA biosynthesis - Brevibacterium linens BS258
KEGG pathway bly00770
Class: Metabolism > Metabolism of cofactors and vitamins

## Modules complete in this genome
Valine/isoleucine biosynthesis, pyruvate => valine / 2-oxobutanoate => isoleucine (M00019)
Coenzyme A biosynthesis, pantothenate => CoA (M00120)
